# Vitamin B6 metabolism - Enterococcus saigonensis
KEGG pathway esg00750
Organism: Enterococcus saigonensis (Prokaryotes > Bacteria > Bacilli > Enterococcus)
Genes are placed on KEGG's reference pathway by orthology. The organism may not use every step.
Class: Metabolism > Metabolism of cofactors and vitamins

[Reactions]
- 2-Oxo-3-hydroxy-4-phosphobutanoate <=> O-Phospho-4-hydroxy-L-threonine. O-Phospho-4-hydroxy-L-threonine + 2-Oxoglutarate <=> 2-Oxo-3-hydroxy-4-phosphobutanoate + L-Glutamate (R05085, EC 2.6.1.52). Catalysed by phosphoserine aminotransferase: serC (EsVE80_05380).
- O-Phospho-4-hydroxy-L-threonine => 4-Hydroxy-L-threonine. O-Phospho-4-hydroxy-L-threonine + H2O <=> 4-Hydroxy-L-threonine + Orthophosphate (R05086, EC 4.2.3.1). Catalysed by threonine synthase: thrC (EsVE80_09080).
- Pyridoxal => Pyridoxal phosphate. ATP + Pyridoxal <=> ADP + Pyridoxal phosphate (R00174, EC 2.7.1.35). Catalysed by pyridoxine kinase: EsVE80_12290, EsVE80_23140.
- Pyridoxine => Pyridoxine phosphate. ATP + Pyridoxine <=> ADP + Pyridoxine phosphate (R01909, EC 2.7.1.35). Catalysed by pyridoxine kinase: EsVE80_12290, EsVE80_23140.
- Pyridoxamine => Pyridoxamine phosphate. ATP + Pyridoxamine <=> ADP + Pyridoxamine phosphate (R02493, EC 2.7.1.35). Catalysed by pyridoxine kinase: EsVE80_12290, EsVE80_23140.
